CTP biosynthesis via de novo pathway in Cohnella pontilimi

Class: Pyrimidine metabolism. Proteins placed by automatic annotation (unreviewed entries).

Sub-pathway: UDP from UMP (UMPK route)
Step 1 of 1: UMP kinase (EC 2.7.4.22). Genes: pyrH (E5161_04475, A0A4U0FED8)
  UMP + ATP = UDP + ADP [RHEA:24400]

Sub-pathway: CTP from UDP
Step 2 of 2: CTP synthase (glutamine hydrolyzing) (EC 6.3.4.2). Genes: pyrG (E5161_19330, A0A4V5LRF5)
  UTP + L-glutamine + ATP + H2O = CTP + L-glutamate + ADP + phosphate + 2 H(+) [RHEA:26426]
  L-glutamine + H2O = L-glutamate + NH4(+) [RHEA:15889]
  UTP + NH4(+) + ATP = CTP + ADP + phosphate + 2 H(+) [RHEA:16597]
